(R)-pantothenate biosynthesis in Ammoniphilus oxalaticus

Class: Cofactor biosynthesis. Proteins placed by automatic annotation (unreviewed entries).

Sub-pathway: (R)-pantoate from 3-methyl-2-oxobutanoate
Step 1 of 2: 3-methyl-2-oxobutanoate hydroxymethyltransferase (EC 2.1.2.11). Genes: panB (BEP19_02045, A0A419SN68)
  (6R)-5,10-methylene-5,6,7,8-tetrahydrofolate + 3-methyl-2-oxobutanoate + H2O = 2-dehydropantoate + (6S)-5,6,7,8-tetrahydrofolate [RHEA:11824]
Step 2 of 2: 2-dehydropantoate 2-reductase (EC 1.1.1.169). Genes: BEP19_06670 (A0A419SJG5)
  (R)-pantoate + NADP(+) = 2-dehydropantoate + NADPH + H(+) [RHEA:16233]

Sub-pathway: beta-alanine from L-aspartate
Step 1 of 1: aspartate 1-decarboxylase (EC 4.1.1.11). Genes: panD (BEP19_02055, A0A419SN78)
  L-aspartate + H(+) = beta-alanine + CO2 [RHEA:19497]

Sub-pathway: (R)-pantothenate from (R)-pantoate and beta-alanine
Step 1 of 1: pantoate--beta-alanine ligase (AMP-forming) (EC 6.3.2.1). Genes: panC (BEP19_02050, A0A419SN94)
  (R)-pantoate + beta-alanine + ATP = (R)-pantothenate + AMP + diphosphate + H(+) [RHEA:10912]
